A KEGG organism pathway
Organism: Roseobacter litoralis (Prokaryotes > Bacteria > Alphaproteobacteria > Roseobacter)
The steps and any description are KEGG's general ones. This genome's genes are matched to them by orthology.

Reactions
  sn-Glycerol 3-phosphate => 1-Acyl-sn-glycerol 3-phosphate. sn-Glycerol 3-phosphate + Acyl-CoA <=> 1-Acyl-sn-glycerol 3-phosphate + CoA (R00851, EC 2.3.1.15). Catalysed by glycerol-3-phosphate O-acyltransferase: RLO149_c030720.
  1-Acyl-sn-glycerol 3-phosphate => Phosphatidate. Phosphatidate + CoA <=> 1-Acyl-sn-glycerol 3-phosphate + Acyl-CoA (R02241, EC 2.3.1.51). Catalysed by 1-acyl-sn-glycerol-3-phosphate acyltransferase: RLO149_c031060.
  Glycerol => sn-Glycerol 3-phosphate. ATP + Glycerol <=> ADP + sn-Glycerol 3-phosphate (R00847, EC 2.7.1.30). Catalysed by glycerol kinase: glpK (RLO149_c015580).
  Acyl phosphate + sn-Glycerol 3-phosphate => 1-Acyl-sn-glycerol 3-phosphate. Acyl phosphate + sn-Glycerol 3-phosphate <=> 1-Acyl-sn-glycerol 3-phosphate + Orthophosphate (R12241, EC 2.3.1.275). Catalysed by acyl phosphate:glycerol-3-phosphate acyltransferase: RLO149_c027870.
  Digalactosyl-diacylglycerol => 1,2-Diacyl-3-beta-D-galactosyl-sn-glycerol. Digalactosyl-diacylglycerol + H2O <=> 1,2-Diacyl-3-beta-D-galactosyl-sn-glycerol + D-Galactose (R04470, EC 3.2.1.22). Catalysed by alpha-galactosidase: rafA (RLO149_c015760).
  D-Glyceraldehyde <=> D-Glycerate. D-Glyceraldehyde + NAD+ + H2O <=> D-Glycerate + NADH + H+ (R01752, EC 1.2.1.3). Catalysed by aldehyde dehydrogenase (NAD+): RLO149_c039070, RLO149_c038790.
  D-Glycerate => 2-Phospho-D-glycerate. D-Glycerate + ATP <=> 2-Phospho-D-glycerate + ADP (R08572, EC 2.7.1.165). Catalysed by glycerate 2-kinase: ttuD (RLO149_c011250).
  Acyl-[acyl-carrier protein] => Acyl phosphate. Acyl-[acyl-carrier protein] + Orthophosphate <=> Acyl phosphate + Acyl-carrier protein (R12240, EC 2.3.1.274). Catalysed by phosphate acyltransferase: plsX (RLO149_c023830).

Compounds on the reference map, across all species
UDP-glucose; Acyl-CoA; sn-Glycerol 3-phosphate; D-Glucose 1-phosphate; Glycerone phosphate; Glycerol; Fatty acid; Acyl-[acyl-carrier protein]; Glycerone; 3-Phospho-D-glycerate; D-Glycerate; Phosphatidate; Triacylglycerol; D-Glyceraldehyde; 2-Phospho-D-glycerate; 1,2-Diacyl-sn-glycerol; 1-Acyl-sn-glycerol 3-phosphate; 3-Hydroxypropanal; 1-Acylglycerol; Acyl phosphate; Propane-1,3-diol; 1,2-Diacyl-3-beta-D-galactosyl-sn-glycerol; 3-D-Glucosyl-1,2-diacylglycerol; 2-Acyl-3-O-(beta-D-galactosyl)-sn-glycerol; 1,2-Diacyl-3-[3-(alpha-D-N-acetylneuraminyl)-beta-D-galactosyl]-sn-glycerol; 3-beta-D-Galactosyl-sn-glycerol; Digalactosyl-diacylglycerol; Acyl1-monogalactosyl-diacylglycerol; Diglucosyldiacylglycerol; Glycerophosphoglycoglycerolipid; Lipoteichoic acid; 1,2-Diacyl-3-alpha-D-glucosyl-sn-glycerol; alpha-Kojibiosyldiacylglycerol; UDP-6-sulfoquinovose; Sulfoquinovosyldiacylglycerol; Glycerophosphoglycoglycerolipid; Lipoteichoic acid; 1,2-Diacyl-3-O-[beta-D-galactosyl-(1->6)-beta-D-galactosyl]-sn-glycerol

This pathway is Glycerolipid metabolism - Roseobacter litoralis.
KEGG pathway rli00561
Class: Metabolism > Lipid metabolism

Related pathways
  Glycolysis / Gluconeogenesis; Fatty acid degradation; Glycerophospholipid metabolism
